Glutathione metabolism in Novispirillum itersonii

Class: Sulfur metabolism. Proteins placed by automatic annotation (unreviewed entries).

Member: glutathione gamma-glutamate hydrolase (EC 3.4.19.13); gamma-glutamyltransferase (EC 2.3.2.2). Genes: FHS48_001148 (A0A7W9ZE51)
  glutathione + H2O = L-cysteinylglycine + L-glutamate [RHEA:28807]
  an N-terminal (5-L-glutamyl)-[peptide] + an alpha-amino acid = 5-L-glutamyl amino acid + an N-terminal L-alpha-aminoacyl-[peptide] [RHEA:23904]
  an S-substituted glutathione + H2O = an S-substituted L-cysteinylglycine + L-glutamate [RHEA:59468]
